L-proline biosynthesis in Arthrobacter yangruifuii

Class: Amino-acid biosynthesis. Proteins placed by automatic annotation (unreviewed entries).

Sub-pathway: L-glutamate 5-semialdehyde from L-glutamate
Step 1 of 2: glutamate 5-kinase (EC 2.7.2.11). Genes: proB (GD627_06825, A0A5N6MSX9)
  L-glutamate + ATP = L-glutamyl 5-phosphate + ADP [RHEA:14877]
Step 2 of 2: glutamate-5-semialdehyde dehydrogenase (EC 1.2.1.41). Genes: proA (GD627_06830, A0A5N6MPZ1)
  L-glutamate 5-semialdehyde + phosphate + NADP(+) = L-glutamyl 5-phosphate + NADPH + H(+) [RHEA:19541]

Sub-pathway: L-proline from L-glutamate 5-semialdehyde
Step 1 of 1: pyrroline-5-carboxylate reductase (EC 1.5.1.2). Genes: proC (GD627_03625, A0A5N6MX00)
  L-proline + NAD(+) = (S)-1-pyrroline-5-carboxylate + NADH + 2 H(+) [RHEA:14105]
  L-proline + NADP(+) = (S)-1-pyrroline-5-carboxylate + NADPH + 2 H(+) [RHEA:14109]
